# Thiamine metabolism - Amycolatopsis rhabdoformis
KEGG pathway arhd00730
Organism: Amycolatopsis rhabdoformis (Prokaryotes > Bacteria > Actinomycetota > Amycolatopsis)
Projected from a reference pathway through KEGG orthologs, so not all of it need apply to this organism.
Only part of this genome's gene assignments is listed here.
Class: Metabolism > Metabolism of cofactors and vitamins

Thiamine biosynthesis, prokaryotes, AIR (+ DXP/glycine) => TMP/TPP (module M00895, partly present):
Step 1: Sulfur-carrier protein => Adenylyl-[sulfur-carrier protein]. Reaction R07459.
Step 2: Adenylyl-[sulfur-carrier protein] => Thiocarboxy-[sulfur-carrier protein]. Reaction R07461.
Step 3: New starting compound: Glycine => Iminoglycine. Glycine + Oxygen <=> Iminoglycine + Hydrogen peroxide (R07463, EC 1.4.3.19). Catalysed by glycine oxidase: thiO (VSH64_32785).
Step 4: 1-Deoxy-D-xylulose 5-phosphate + Iminoglycine + Thiocarboxy-[sulfur-carrier protein] => 2-[(2R,5Z)-2-Carboxy-4-methylthiazol-5(2H)-ylidene]ethyl phosphate. 1-Deoxy-D-xylulose 5-phosphate + Iminoglycine + Thiocarboxy-[sulfur-carrier protein] <=> 2-[(2R,5Z)-2-Carboxy-4-methylthiazol-5(2H)-ylidene]ethyl phosphate + Sulfur-carrier protein + 2 H2O (R10247, EC 2.8.1.10). Catalysed by thiazole synthase: VSH64_32775.
Step 5: 2-[(2R,5Z)-2-Carboxy-4-methylthiazol-5(2H)-ylidene]ethyl phosphate => 2-(2-Carboxy-4-methylthiazol-5-yl)ethyl phosphate. Reaction R09977.
Step 6: New starting compound: Aminoimidazole ribotide => 4-Amino-2-methyl-5-(phosphooxymethyl)pyrimidine. Aminoimidazole ribotide + S-Adenosyl-L-methionine <=> 4-Amino-2-methyl-5-(phosphooxymethyl)pyrimidine + 5'-Deoxyadenosine + L-Methionine + Formate + CO (R03472, EC 4.1.99.17). Catalysed by phosphomethylpyrimidine synthase: thiC (VSH64_32730).
Step 7: 4-Amino-2-methyl-5-(phosphooxymethyl)pyrimidine => 4-Amino-5-hydroxymethyl-2-methylpyrimidine diphosphate. ATP + 4-Amino-2-methyl-5-(phosphooxymethyl)pyrimidine <=> ADP + 4-Amino-5-hydroxymethyl-2-methylpyrimidine diphosphate (R04509, EC 2.7.4.7). Catalysed by hydroxymethylpyrimidine/phosphomethylpyrimidine kinase: thiD (VSH64_32735), thiD (VSH64_32760).
Step 8: 4-Amino-5-hydroxymethyl-2-methylpyrimidine diphosphate + 2-(2-Carboxy-4-methylthiazol-5-yl)ethyl phosphate => Thiamin monophosphate. 4-Amino-5-hydroxymethyl-2-methylpyrimidine diphosphate + 2-(2-Carboxy-4-methylthiazol-5-yl)ethyl phosphate <=> Thiamin monophosphate + Diphosphate + CO2 (R10712, EC 2.5.1.3). Catalysed by thiamine-phosphate pyrophosphorylase: thiE (VSH64_32790).
Step 9: Thiamin monophosphate => Thiamin diphosphate. Reaction R00617.

Thiamine salvage pathway, HMP/HET => TMP (module M00899, partly present):
Step 1: 5-(2-Hydroxyethyl)-4-methylthiazole => 4-Methyl-5-(2-phosphooxyethyl)thiazole. Reaction R04448.
Step 2: New starting compound: 4-Amino-5-hydroxymethyl-2-methylpyrimidine => 4-Amino-2-methyl-5-(phosphooxymethyl)pyrimidine. ATP + 4-Amino-5-hydroxymethyl-2-methylpyrimidine <=> ADP + 4-Amino-2-methyl-5-(phosphooxymethyl)pyrimidine (R03471, EC 2.7.1.49). Catalysed by hydroxymethylpyrimidine/phosphomethylpyrimidine kinase: thiD.
Step 3: 4-Amino-2-methyl-5-(phosphooxymethyl)pyrimidine => 4-Amino-5-hydroxymethyl-2-methylpyrimidine diphosphate. Reaction R04509 (thiD), as in step 7 of module M00895.
Step 4: 4-Amino-5-hydroxymethyl-2-methylpyrimidine diphosphate + 4-Methyl-5-(2-phosphooxyethyl)thiazole => Thiamin monophosphate. 4-Amino-5-hydroxymethyl-2-methylpyrimidine diphosphate + 4-Methyl-5-(2-phosphooxyethyl)thiazole <=> Diphosphate + Thiamin monophosphate (R03223, EC 2.5.1.3). Catalysed by thiamine-phosphate pyrophosphorylase: thiE.

Further reactions:
Thiamin monophosphate => Thiamine. Thiamin monophosphate + H2O <=> Thiamine + Orthophosphate (R02135, EC 3.1.3.1, 3.1.3.100). Catalysed by alkaline phosphatase: phoA (VSH64_03175); ribosome biogenesis GTPase / thiamine phosphate phosphatase: rsgA (VSH64_29245).
Thiamin diphosphate => Thiamin monophosphate. Thiamin diphosphate + H2O <=> Thiamin monophosphate + Orthophosphate (R00615, EC 3.6.1.-). Catalysed by ribosome biogenesis GTPase / thiamine phosphate phosphatase: rsgA.
Thiamine => 4-Amino-5-hydroxymethyl-2-methylpyrimidine + 5-(2-Hydroxyethyl)-4-methylthiazole. Thiamine + H2O <=> 4-Amino-5-hydroxymethyl-2-methylpyrimidine + 5-(2-Hydroxyethyl)-4-methylthiazole + H+ (R02133, EC 3.5.99.2). Catalysed by thiaminase (transcriptional activator TenA): tenA (VSH64_38020).
4-Amino-5-aminomethyl-2-methylpyrimidine => 4-Amino-5-hydroxymethyl-2-methylpyrimidine. 4-Amino-5-aminomethyl-2-methylpyrimidine + H2O <=> 4-Amino-5-hydroxymethyl-2-methylpyrimidine + Ammonia (R09993, EC 3.5.99.2). Catalysed by thiaminase (transcriptional activator TenA): tenA.
D-Glyceraldehyde 3-phosphate + Pyruvate => 1-Deoxy-D-xylulose 5-phosphate. Pyruvate + D-Glyceraldehyde 3-phosphate <=> 1-Deoxy-D-xylulose 5-phosphate + CO2 (R05636, EC 2.2.1.7). Catalysed by 1-deoxy-D-xylulose-5-phosphate synthase: dxs (VSH64_02435), dxs (VSH64_16535).
